# Bacterial secretion system - Fenollaria massiliensis
KEGG pathway fms03070
Organism: Fenollaria massiliensis (Prokaryotes > Bacteria > Clostridia > Fenollaria)
Genes are placed on KEGG's reference pathway by orthology. The organism may not use every step.
Only part of this genome's gene assignments is listed here.
Class: Environmental Information Processing > Membrane transport

Gram-negative bacteria secrete a wide range of proteins whose functions include biogenesis of organelles, such as pilli and flagella, nutrient acquisition, virulence, and efflux of drugs and other toxins. Six distinct secretion systems have been shown to mediate protein export through the inner and outer membranes of Gram-negative bacteria. These pathways are highly conserved throughout the Gram-negative bacterial species. In Gram-positive bacteria, secreted proteins are commonly translocated across the single membrane by the Sec pathway or the two-arginine (Tat) pathway.

## Genes
secA (M1R53_07400): preprotein translocase subunit SecA [K03070; EC 7.4.2.8]
secD (M1R53_05085): preprotein translocase subunit SecD [K03072]
secE (M1R53_05890): preprotein translocase subunit SecE [K03073]
secF (M1R53_05080): preprotein translocase subunit SecF [K03074]
secG (M1R53_05255): preprotein translocase subunit SecG [K03075]
secY (M1R53_01120): preprotein translocase subunit SecY [K03076]
ffh (M1R53_03195): signal recognition particle protein [K03106; EC 3.6.5.4]
ftsY (M1R53_03185): fused signal recognition particle receptor [K03110]
yajC (M1R53_03585): preprotein translocase subunit YajC [K03210]
